Pathway: Methane metabolism - Drechmeria coniospora
KEGG pathway dcon00680
Organism: Drechmeria coniospora (Eukaryotes > Fungi > Ascomycetes > Sordariomycetes)
Derived from the reference map by orthology, which does not show that the pathway is active here.
Class: Metabolism > Energy metabolism

[Serine biosynthesis, glycerate-3P => serine (module M00020, complete in this genome)]
1) 3-Phospho-D-glycerate => 3-Phosphonooxypyruvate. 3-Phospho-D-glycerate + NAD+ <=> 3-Phosphonooxypyruvate + NADH + H+ (R01513, EC 1.1.1.95). Catalysed by D-3-phosphoglycerate dehydrogenase / 2-oxoglutarate reductase: DCS_05544 (63718187), DCS_06990 (63719633).
2) 3-Phosphonooxypyruvate => O-Phospho-L-serine. O-Phospho-L-serine + 2-Oxoglutarate <=> 3-Phosphonooxypyruvate + L-Glutamate (R04173, EC 2.6.1.52). Catalysed by phosphoserine aminotransferase: DCS_05505 (63718148).
3) O-Phospho-L-serine => L-Serine. O-Phospho-L-serine + H2O <=> L-Serine + Orthophosphate (R00582, EC 3.1.3.3). Catalysed by phosphoserine phosphatase: DCS_02053 (63714696).

[Formaldehyde assimilation, xylulose monophosphate pathway (module M00344, partly present)]
1) Formaldehyde => Glycerone. Reaction R01440. No gene is listed for this step.
2) Glycerone => Glycerone phosphate. ATP + Glycerone <=> ADP + Glycerone phosphate (R01011, EC 2.7.1.29). Catalysed by triose/dihydroxyacetone kinase / FAD-AMP lyase (cyclizing): DCS_02667 (63715310).
3) Glycerone phosphate <=> D-Fructose 1,6-bisphosphate. D-Fructose 1,6-bisphosphate <=> Glycerone phosphate + D-Glyceraldehyde 3-phosphate (R01068, EC 4.1.2.13). Catalysed by fructose-bisphosphate aldolase, class II: DCS_06473 (63719116).
4) D-Fructose 1,6-bisphosphate => D-Fructose 6-phosphate. D-Fructose 1,6-bisphosphate + H2O <=> D-Fructose 6-phosphate + Orthophosphate (R00762, EC 3.1.3.11). Catalysed by fructose-1,6-bisphosphatase I: DCS_07085 (63719728).

[Further reactions]
- Glycine => L-Serine. 5,10-Methylenetetrahydrofolate + Glycine + H2O <=> Tetrahydrofolate + L-Serine (R00945, EC 2.1.2.1). Catalysed by glycine hydroxymethyltransferase: DCS_02999 (63715642), DCS_05055 (63717698).
- L-Serine => Hydroxypyruvate. L-Serine + Glyoxylate <=> Hydroxypyruvate + Glycine (R00588, EC 2.6.1.45). Catalysed by alanine-glyoxylate transaminase / serine-glyoxylate transaminase / serine-pyruvate transaminase: DCS_07279 (63719922).
- 2-Phospho-D-glycerate <=> Phosphoenolpyruvate. 2-Phospho-D-glycerate <=> Phosphoenolpyruvate + H2O (R00658, EC 4.2.1.11). Catalysed by enolase 1/2/3: DCS_06464 (63719107), DCS_08295 (63720938).
- Acetate <=> Acetyl-CoA. ATP + Acetate + CoA <=> AMP + Diphosphate + Acetyl-CoA (R00235, EC 6.2.1.1). Catalysed by acetyl-CoA synthetase: DCS_07680 (63720323).
- D-Fructose 6-phosphate => D-Fructose 1,6-bisphosphate. ATP + D-Fructose 6-phosphate <=> ADP + D-Fructose 1,6-bisphosphate (R00756, EC 2.7.1.11). Catalysed by 6-phosphofructokinase 1: DCS_04957 (63717600).
- L-Serine => 5,10-Methylenetetrahydromethanopterin. L-Serine + 5,6,7,8-Tetrahydromethanopterin <=> 5,10-Methylenetetrahydromethanopterin + Glycine + H2O (R09099, EC 2.1.2.1). Catalysed by glycine hydroxymethyltransferase: DCS_02999, DCS_05055.
- 2-Phospho-D-glycerate <=> 3-Phospho-D-glycerate (R01518, EC 5.4.2.12). Catalysed by 2,3-bisphosphoglycerate-independent phosphoglycerate mutase: DCS_06816 (63719459).
- Formate => CO2. Formate + NAD+ <=> H+ + CO2 + NADH (R00519, EC 1.17.1.9). Catalysed by formate dehydrogenase: DCS_02723 (63715366).
- S-(Hydroxymethyl)glutathione => S-Formylglutathione. S-(Hydroxymethyl)glutathione + NAD+ <=> S-Formylglutathione + NADH + H+ (R06983, EC 1.1.1.284). Catalysed by S-(hydroxymethyl)glutathione dehydrogenase / alcohol dehydrogenase: DCS_01463 (63714106).
- S-Formylglutathione => Formate. S-Formylglutathione + H2O <=> Formate + Glutathione (R00527, EC 3.1.2.12). Catalysed by S-formylglutathione hydrolase: DCS_01313 (63713956).
- Methanol => Formaldehyde. Methanol + Oxygen <=> Formaldehyde + Hydrogen peroxide (R00608, EC 1.1.3.13). Catalysed by alcohol oxidase: DCS_01397 (63714040).

[Modules complete in this genome]
- Serine biosynthesis, glycerate-3P => serine (M00020)
